Exopolysaccharide biosynthesis - Aeromicrobium wangtongii
KEGG pathway awn00543
Organism: Aeromicrobium wangtongii (Prokaryotes > Bacteria > Actinomycetota > Aeromicrobium)
Genes are placed on KEGG's reference pathway by orthology. The organism may not use every step.
Class: Metabolism > Glycan biosynthesis and metabolism

Genes
NQV15_13145: undecaprenyl/decaprenyl-phosphate alpha-N-acetylglucosaminyl 1-phosphate transferase [K02851; EC 2.7.8.33, 2.7.8.35]
NQV15_12145: glycosyltransferase family 2 protein [K11936; EC 2.4.1.-]
NQV15_00580: glycosyltransferase [K13658; EC 2.4.1.251]
